One subsystem of AGORA2 Coprobacillus sp 8 2 54BFAA, a genome-scale metabolic model of Coprobacillus sp 8 2 54BFAA, version 2.01: 80 reactions and 5 genes.

reaction | equation | compartment | EC | gene rule | PMID
3-oxoacyl-[acyl-carrier-protein] synthase (n-C10:0) | proton + Malonyl-[acyl-carrier protein] + Octanoyl-ACP (n-C8:0ACP) => 3-Oxodecanoyl-[acyl-carrier protein] + acyl carrier protein + Carbon dioxide | cytosol | 2.3.1.41 | HMPREF0978_RS10690 and HMPREF0978_RS10665 | -
3-oxoacyl-[acyl-carrier-protein] reductase (n-C10:0) | 3-Oxodecanoyl-[acyl-carrier protein] + proton + Nicotinamide adenine dinucleotide phosphate - reduced <=> (R)-3-Hydroxydecanoyl-[acyl-carrier protein] + Nicotinamide adenine dinucleotide phosphate | cytosol | 1.1.1.100 | HMPREF0978_RS14655 or HMPREF0978_RS06175 or HMPREF0978_RS10670 | -
10-methyl-undecanoyl-ACPmalonyl-[acyl-carrier-protein] C-acyltransferase (decarboxylating) | 10-methyl-undecanoyl-ACP + proton + Malonyl-[acyl-carrier protein] => 12-methyl-3-oxo-tridecanoyl-ACP + acyl carrier protein + Carbon dioxide | cytosol | 2.3.1.41 | HMPREF0978_RS10665 and HMPREF0978_RS10690 | -
12-methyl-3-oxo-tridecanoyl-ACPNADP+ oxidoreductase | 12-methyl-3-oxo-tridecanoyl-ACP + proton + Nicotinamide adenine dinucleotide phosphate - reduced <=> 12-methyl-3-hydroxy-tridecanoyl-ACP + Nicotinamide adenine dinucleotide phosphate | cytosol | 1.1.1.100 | HMPREF0978_RS14655 or HMPREF0978_RS06175 or HMPREF0978_RS10670 | -
3-oxoacyl-[acyl-carrier-protein] synthase (n-C12:0) | Decanoyl-ACP (n-C10:0ACP) + proton + Malonyl-[acyl-carrier protein] => 3-Oxododecanoyl-[acyl-carrier protein] + acyl carrier protein + Carbon dioxide | cytosol | 2.3.1.41 | HMPREF0978_RS10690 and HMPREF0978_RS10665 | -
3-oxoacyl-[acyl-carrier-protein] reductase (n-C12:0) | 3-Oxododecanoyl-[acyl-carrier protein] + proton + Nicotinamide adenine dinucleotide phosphate - reduced <=> (R)-3-Hydroxydodecanoyl-[acyl-carrier protein] + Nicotinamide adenine dinucleotide phosphate | cytosol | 1.1.1.100 | HMPREF0978_RS14655 or HMPREF0978_RS06175 or HMPREF0978_RS10670 | -
12-methyl-tridecanoyl-ACPmalonyl-[acyl-carrier-protein] C-acyltransferase (decarboxylating) | 12-methyl-tridecanoyl-ACP + proton + Malonyl-[acyl-carrier protein] => 14-methyl-3-oxo-pentadecanoyl-ACP + acyl carrier protein + Carbon dioxide | cytosol | 2.3.1.41 | HMPREF0978_RS10665 and HMPREF0978_RS10690 | -
14-methyl-3-oxo-pentadecanoyl-ACPNADP+ oxidoreductase | 14-methyl-3-oxo-pentadecanoyl-ACP + proton + Nicotinamide adenine dinucleotide phosphate - reduced <=> 14-methyl-3-hydroxy-pentadecanoyl-ACP + Nicotinamide adenine dinucleotide phosphate | cytosol | 1.1.1.100 | HMPREF0978_RS06175 or HMPREF0978_RS10670 or HMPREF0978_RS14655 | -
3-oxoacyl-[acyl-carrier-protein] synthase (n-C14:0) | Dodecanoyl-ACP (n-C12:0ACP) + proton + Malonyl-[acyl-carrier protein] => 3-Oxotetradecanoyl-[acyl-carrier protein] + acyl carrier protein + Carbon dioxide | cytosol | 2.3.1.41 | HMPREF0978_RS10665 and HMPREF0978_RS10690 | -
3-oxoacyl-[acyl-carrier-protein] reductase (n-C14:0) | 3-Oxotetradecanoyl-[acyl-carrier protein] + proton + Nicotinamide adenine dinucleotide phosphate - reduced <=> (R)-3-Hydroxytetradecanoyl-[acyl-carrier protein] + Nicotinamide adenine dinucleotide phosphate | cytosol | 1.1.1.100 | HMPREF0978_RS14655 or HMPREF0978_RS06175 or HMPREF0978_RS10670 | -
3-oxoacyl-[acyl-carrier-protein] synthase (n-C16:0) | proton + Malonyl-[acyl-carrier protein] + Myristoyl-ACP (n-C14:0ACP) => 3-Oxohexadecanoyl-[acyl-carrier protein] + acyl carrier protein + Carbon dioxide | cytosol | 2.3.1.41 | HMPREF0978_RS10665 and HMPREF0978_RS10690 | -
3-oxoacyl-[acyl-carrier-protein] reductase (n-C16:0) | 3-Oxohexadecanoyl-[acyl-carrier protein] + proton + Nicotinamide adenine dinucleotide phosphate - reduced <=> R-3-hydroxypalmitoyl-[acyl-carrier protein] + Nicotinamide adenine dinucleotide phosphate | cytosol | 1.1.1.100 | HMPREF0978_RS14655 or HMPREF0978_RS06175 or HMPREF0978_RS10670 | -
3-oxoacyl-[acyl-carrier-protein] synthase (n-C18:0) | proton + Malonyl-[acyl-carrier protein] + Palmitoyl-ACP (n-C16:0ACP) => 3-Oxooctadecanoyl-[acyl-carrier protein] + acyl carrier protein + Carbon dioxide | cytosol | 2.3.1.41 | HMPREF0978_RS10665 and HMPREF0978_RS10690 | -
3-oxoacyl-[acyl-carrier-protein] reductase (n-C18:0) | 3-Oxooctadecanoyl-[acyl-carrier protein] + proton + Nicotinamide adenine dinucleotide phosphate - reduced <=> (R)-3-Hydroxyoctadecanoyl-[acyl-carrier protein] + Nicotinamide adenine dinucleotide phosphate | cytosol | 1.1.1.100 | HMPREF0978_RS14655 or HMPREF0978_RS10670 or HMPREF0978_RS06175 | -
2-methylpropionyl-ACPmalonyl-[acyl-carrier-protein] C-acyltransferase (decarboxylating) | 2-methylpropionyl-ACP,isobutyryl-ACP + proton + Malonyl-[acyl-carrier protein] => 4-methyl-3-oxo-pentanoyl-ACP + acyl carrier protein + Carbon dioxide | cytosol | 2.3.1.41 | HMPREF0978_RS10690 and HMPREF0978_RS10665 | -
4-methyl-3-oxo-pentanoyl-ACPNADP+ oxidoreductase | 4-methyl-3-oxo-pentanoyl-ACP + proton + Nicotinamide adenine dinucleotide phosphate - reduced <=> 4-methyl-3-hydroxy-pentanoyl-ACP + Nicotinamide adenine dinucleotide phosphate | cytosol | 1.1.1.100 | HMPREF0978_RS06175 or HMPREF0978_RS10670 or HMPREF0978_RS14655 | -
3-methylbutanoyl-ACPmalonyl-[acyl-carrier-protein] C-acyltransferase (decarboxylating) | 3-methylbutanoyl-ACP,isovaleryl-ACP + proton + Malonyl-[acyl-carrier protein] => 5-methyl-3-oxo-hexanoyl-ACP + acyl carrier protein + Carbon dioxide | cytosol | 2.3.1.41 | HMPREF0978_RS10690 and HMPREF0978_RS10665 | -
5-methyl-3-oxo-hexanoyl-ACPNADP+ oxidoreductase | 5-methyl-3-oxo-hexanoyl-ACP + proton + Nicotinamide adenine dinucleotide phosphate - reduced <=> 5-methyl-3-hydroxy-hexanoyl-ACP + Nicotinamide adenine dinucleotide phosphate | cytosol | 1.1.1.100 | HMPREF0978_RS06175 or HMPREF0978_RS10670 or HMPREF0978_RS14655 | -
5-methyl-3-hydroxy-hexanoyl-ACP hydro-lyase | 5-methyl-3-hydroxy-hexanoyl-ACP => 5-methyl-trans-hex-2-enoyl-ACP + Water | cytosol | 4.2.1.59 | - | -
5mthex2eACP[c][e]:nad[c]P+ oxidoreductase (A-specific) | 5-methyl-trans-hex-2-enoyl-ACP + proton + Nicotinamide adenine dinucleotide phosphate - reduced => 5-methyl-hexanoyl-ACP + Nicotinamide adenine dinucleotide phosphate | cytosol | 1.3.1.10 | - | -
5-methyl-hexanoyl-ACPmalonyl-[acyl-carrier-protein] C-acyltransferase (decarboxylating) | 5-methyl-hexanoyl-ACP + proton + Malonyl-[acyl-carrier protein] => 7-methyl-3-oxo-octanoyl-ACP + acyl carrier protein + Carbon dioxide | cytosol | 2.3.1.41 | HMPREF0978_RS10665 and HMPREF0978_RS10690 | -
7-methyl-3-oxo-octanoyl-ACPNADP+ oxidoreductase | 7-methyl-3-oxo-octanoyl-ACP + proton + Nicotinamide adenine dinucleotide phosphate - reduced <=> 7-methyl-3-hydroxy-octanoyl-ACP + Nicotinamide adenine dinucleotide phosphate | cytosol | 1.1.1.100 | HMPREF0978_RS06175 or HMPREF0978_RS10670 or HMPREF0978_RS14655 | -
7-methyl-3-hydroxy-octanoyl-ACP hydro-lyase | 7-methyl-3-hydroxy-octanoyl-ACP => 7-methyl-trans-oct-2-enoyl-ACP + Water | cytosol | 4.2.1.59 | - | -
7mtoct2eACP[c][e]:nad[c]P+ oxidoreductase (A-specific) | 7-methyl-trans-oct-2-enoyl-ACP + proton + Nicotinamide adenine dinucleotide phosphate - reduced => 7-methyl-octanoyl-ACP + Nicotinamide adenine dinucleotide phosphate | cytosol | 1.3.1.10 | - | -
7-methyl-octanoyl-ACPmalonyl-[acyl-carrier-protein] C-acyltransferase (decarboxylating) | 7-methyl-octanoyl-ACP + proton + Malonyl-[acyl-carrier protein] => 9-methyl-3-oxo-decanoyl-ACP + acyl carrier protein + Carbon dioxide | cytosol | 2.3.1.41 | HMPREF0978_RS10690 and HMPREF0978_RS10665 | -
9-methyl-3-oxo-decanoyl-ACPNADP+ oxidoreductase | 9-methyl-3-oxo-decanoyl-ACP + proton + Nicotinamide adenine dinucleotide phosphate - reduced <=> 9-methyl-3-hydroxy-decanoyl-ACP + Nicotinamide adenine dinucleotide phosphate | cytosol | 1.1.1.100 | HMPREF0978_RS10670 or HMPREF0978_RS06175 or HMPREF0978_RS14655 | -
9-methyl-3-hydroxy-decanoyl-ACP hydro-lyase | 9-methyl-3-hydroxy-decanoyl-ACP => 9-methyl-trans-dec-2-enoyl-ACP + Water | cytosol | 4.2.1.59 | - | -
9-methyl-trans-dec-2-enoyl-ACPNAD+ oxidoreductase (A-specific) | 9-methyl-trans-dec-2-enoyl-ACP + proton + Nicotinamide adenine dinucleotide - reduced => 9-methyl-decanoyl-ACP + Nicotinamide adenine dinucleotide | cytosol | 1.3.1.9 | - | -
9-methyl-decanoyl-ACPmalonyl-[acyl-carrier-protein] C-acyltransferase (decarboxylating) | 9-methyl-decanoyl-ACP + proton + Malonyl-[acyl-carrier protein] => 11-methyl-3-oxo-dodecanoyl-ACP + acyl carrier protein + Carbon dioxide | cytosol | 2.3.1.41 | HMPREF0978_RS10665 and HMPREF0978_RS10690 | -
11-methyl-3-oxo-dodecanoyl-ACPNADP+ oxidoreductase | 11-methyl-3-oxo-dodecanoyl-ACP + proton + Nicotinamide adenine dinucleotide phosphate - reduced <=> 11-methyl-3-hydroxy-dodecanoyl-ACP + Nicotinamide adenine dinucleotide phosphate | cytosol | 1.1.1.100 | HMPREF0978_RS10670 or HMPREF0978_RS06175 or HMPREF0978_RS14655 | -
11-methyl-3-hydroxy-dodecanoyl-ACP hydro-lyase | 11-methyl-3-hydroxy-dodecanoyl-ACP => 11-methyl-trans-dodec-2-enoyl-ACP + Water | cytosol | 4.2.1.59 | - | -
11-methyl-trans-dodec-2-enoyl-ACPNAD+ oxidoreductase (A-specific) | 11-methyl-trans-dodec-2-enoyl-ACP + proton + Nicotinamide adenine dinucleotide - reduced => 11-methyl-dodecanoyl-ACP + Nicotinamide adenine dinucleotide | cytosol | 1.3.1.9 | - | -
11-methyl-dodecanoyl-ACPmalonyl-[acyl-carrier-protein] C-acyltransferase (decarboxylating) | 11-methyl-dodecanoyl-ACP + proton + Malonyl-[acyl-carrier protein] => 13-methyl-3-oxo-tetra-decanoyl-ACP + acyl carrier protein + Carbon dioxide | cytosol | 2.3.1.41 | HMPREF0978_RS10665 and HMPREF0978_RS10690 | -
13-methyl-3-oxo-tetra-decanoyl-ACPNADP+ oxidoreductase | 13-methyl-3-oxo-tetra-decanoyl-ACP + proton + Nicotinamide adenine dinucleotide phosphate - reduced <=> 13-methyl-3-hydroxy-tetra-decanoyl-ACP + Nicotinamide adenine dinucleotide phosphate | cytosol | 1.1.1.100 | HMPREF0978_RS14655 or HMPREF0978_RS06175 or HMPREF0978_RS10670 | -
13-methyl-3-hydroxy-tetra-decanoyl-ACP hydro-lyase | 13-methyl-3-hydroxy-tetra-decanoyl-ACP => 13-methyl-trans-tetra-dec-2-enoyl-ACP + Water | cytosol | 4.2.1.59 | - | -
13-methyl-trans-tetra-dec-2-enoyl-ACPNAD+ oxidoreductase (A-specific) | 13-methyl-trans-tetra-dec-2-enoyl-ACP + proton + Nicotinamide adenine dinucleotide - reduced => 13-methyl-tetra-decanoyl-ACP + Nicotinamide adenine dinucleotide | cytosol | 1.3.1.9 | - | -
13-methyl-tetra-decanoyl-ACPmalonyl-[acyl-carrier-protein] C-acyltransferase (decarboxylating) | 13-methyl-tetra-decanoyl-ACP + proton + Malonyl-[acyl-carrier protein] => 15-methyl-3-oxo-hexa-decanoyl-ACP + acyl carrier protein + Carbon dioxide | cytosol | 2.3.1.41 | HMPREF0978_RS10665 and HMPREF0978_RS10690 | -
15-methyl-3-oxo-hexa-decanoyl-ACPNADP+ oxidoreductase | 15-methyl-3-oxo-hexa-decanoyl-ACP + proton + Nicotinamide adenine dinucleotide phosphate - reduced <=> 15-methyl-3-hydroxy-hexa-decanoyl-ACP + Nicotinamide adenine dinucleotide phosphate | cytosol | 1.1.1.100 | HMPREF0978_RS14655 or HMPREF0978_RS10670 or HMPREF0978_RS06175 | -
15-methyl-3-hydroxy-hexa-decanoyl-ACP hydro-lyase | 15-methyl-3-hydroxy-hexa-decanoyl-ACP => 15-methyl-trans-hexa-dec-2-enoyl-ACP + Water | cytosol | 4.2.1.59 | - | -
15mtpalm2eACP[c][e]:nad[c]P+ oxidoreductase (A-specific) | 15-methyl-trans-hexa-dec-2-enoyl-ACP + proton + Nicotinamide adenine dinucleotide phosphate - reduced => 15-methyl-hexa-decanoyl-ACP + Nicotinamide adenine dinucleotide phosphate | cytosol | 1.3.1.10 | - | -
4-methyl-3-oxo-hexanoyl-ACPmalonyl-[acyl-carrier-protein] C-acyltransferase (decarboxylating) | 2-methylbutanoyl-ACP,2-methylbutyryl-ACP + proton + Malonyl-[acyl-carrier protein] => 4-methyl-3-oxo-hexanoyl-ACP + acyl carrier protein + Carbon dioxide | cytosol | 2.3.1.41 | HMPREF0978_RS10690 and HMPREF0978_RS10665 | -
4-methyl-3-oxo-hexanoyl-ACPNADP+ oxidoreductase | 4-methyl-3-oxo-hexanoyl-ACP + proton + Nicotinamide adenine dinucleotide phosphate - reduced <=> 4-methyl-3-hydroxy-hexanoyl-ACP + Nicotinamide adenine dinucleotide phosphate | cytosol | 1.1.1.100 | HMPREF0978_RS14655 or HMPREF0978_RS06175 or HMPREF0978_RS10670 | -
4-methyl-3-hydroxy-hexanoyl-ACP hydro-lyase | 4-methyl-3-hydroxy-hexanoyl-ACP => 4-methyl-trans-hex-2-enoyl-ACP + Water | cytosol | 4.2.1.59 | - | -
4mthex2eACP[c][e]:nad[c]P+ oxidoreductase (A-specific) | 4-methyl-trans-hex-2-enoyl-ACP + proton + Nicotinamide adenine dinucleotide phosphate - reduced => 4-methyl-hexanoyl-ACP + Nicotinamide adenine dinucleotide phosphate | cytosol | 1.3.1.10 | - | -
4-methyl-hexanoyl-ACPmalonyl-[acyl-carrier-protein] C-acyltransferase (decarboxylating) | 4-methyl-hexanoyl-ACP + proton + Malonyl-[acyl-carrier protein] => 6-methyl-3-oxo-octanoyl-ACP + acyl carrier protein + Carbon dioxide | cytosol | 2.3.1.41 | HMPREF0978_RS10690 and HMPREF0978_RS10665 | -
6-methyl-3-oxo-octanoyl-ACPNADP+ oxidoreductase | 6-methyl-3-oxo-octanoyl-ACP + proton + Nicotinamide adenine dinucleotide phosphate - reduced <=> 6-methyl-3-hydroxy-octanoyl-ACP + Nicotinamide adenine dinucleotide phosphate | cytosol | 1.1.1.100 | HMPREF0978_RS14655 or HMPREF0978_RS10670 or HMPREF0978_RS06175 | -
6-methyl-3-hydroxy-octanoyl-ACP hydro-lyase | 6-methyl-3-hydroxy-octanoyl-ACP => 6-methyl-trans-oct-2-enoyl-ACP + Water | cytosol | 4.2.1.59 | - | -
6-methyl-trans-oct-2-enoyl-ACPNAD+ oxidoreductase (A-specific) | 6-methyl-trans-oct-2-enoyl-ACP + proton + Nicotinamide adenine dinucleotide - reduced => 6-methyl-octanoyl-ACP + Nicotinamide adenine dinucleotide | cytosol | 1.3.1.9 | - | -
6-methyl-octanoyl-ACPmalonyl-[acyl-carrier-protein] C-acyltransferase (decarboxylating) | 6-methyl-octanoyl-ACP + proton + Malonyl-[acyl-carrier protein] => 8-methyl-3-oxo-decanoyl-ACP + acyl carrier protein + Carbon dioxide | cytosol | 2.3.1.41 | HMPREF0978_RS10690 and HMPREF0978_RS10665 | -
8-methyl-3-oxo-decanoyl-ACPNADP+ oxidoreductase | 8-methyl-3-oxo-decanoyl-ACP + proton + Nicotinamide adenine dinucleotide phosphate - reduced <=> 8-methyl-3-hydroxy-decanoyl-ACP + Nicotinamide adenine dinucleotide phosphate | cytosol | 1.1.1.100 | HMPREF0978_RS10670 or HMPREF0978_RS06175 or HMPREF0978_RS14655 | -
8-methyl-3-hydroxy-decanoyl-ACP hydro-lyase | 8-methyl-3-hydroxy-decanoyl-ACP => 8-methyl-trans-dec-2-enoyl-ACP + Water | cytosol | 4.2.1.59 | - | -
8-methyl-trans-dec-2-enoyl-ACPNAD+ oxidoreductase (A-specific) | 8-methyl-trans-dec-2-enoyl-ACP + proton + Nicotinamide adenine dinucleotide - reduced => 8-methyl-decanoyl-ACP + Nicotinamide adenine dinucleotide | cytosol | 1.3.1.9 | - | -
8-methyl-decanoyl-ACPmalonyl-[acyl-carrier-protein] C-acyltransferase (decarboxylating) | 8-methyl-decanoyl-ACP + proton + Malonyl-[acyl-carrier protein] => 10-methyl-3-oxo-dodecanoyl-ACP + acyl carrier protein + Carbon dioxide | cytosol | 2.3.1.41 | HMPREF0978_RS10665 and HMPREF0978_RS10690 | -
10-methyl-3-oxo-dodecanoyl-ACPNADP+ oxidoreductase | 10-methyl-3-oxo-dodecanoyl-ACP + proton + Nicotinamide adenine dinucleotide phosphate - reduced <=> 10-methyl-3-hydroxy-dodecanoyl-ACP + Nicotinamide adenine dinucleotide phosphate | cytosol | 1.1.1.100 | HMPREF0978_RS06175 or HMPREF0978_RS10670 or HMPREF0978_RS14655 | -
10-methyl-3-hydroxy-dodecanoyl-ACP hydro-lyase | 10-methyl-3-hydroxy-dodecanoyl-ACP => 10-methyl-trans-dodec-2-enoyl-ACP + Water | cytosol | 4.2.1.59 | - | -
10mtddec2eACP[c][e]:nad[c]P+ oxidoreductase (A-specific) | 10-methyl-trans-dodec-2-enoyl-ACP + proton + Nicotinamide adenine dinucleotide phosphate - reduced => 10-methyl-dodecanoyl-ACP + Nicotinamide adenine dinucleotide phosphate | cytosol | 1.3.1.10 | - | -
10-methyl-dodecanoyl-ACPmalonyl-[acyl-carrier-protein] C-acyltransferase (decarboxylating) | 10-methyl-dodecanoyl-ACP + proton + Malonyl-[acyl-carrier protein] => 12-methyl-3-oxo-tetra-decanoyl-ACP + acyl carrier protein + Carbon dioxide | cytosol | 2.3.1.41 | HMPREF0978_RS10690 and HMPREF0978_RS10665 | -
12-methyl-3-oxo-tetra-decanoyl-ACPNADP+ oxidoreductase | 12-methyl-3-oxo-tetra-decanoyl-ACP + proton + Nicotinamide adenine dinucleotide phosphate - reduced <=> 12-methyl-3-hydroxy-tetra-decanoyl-ACP + Nicotinamide adenine dinucleotide phosphate | cytosol | 1.1.1.100 | HMPREF0978_RS14655 or HMPREF0978_RS06175 or HMPREF0978_RS10670 | -
12-methyl-3-hydroxy-tetra-decanoyl-ACP hydro-lyase | 12-methyl-3-hydroxy-tetra-decanoyl-ACP => 12-methyl-trans-tetra-dec-2-enoyl-ACP + Water | cytosol | 4.2.1.59 | - | -
12-methyl-trans-tetra-dec-2-enoyl-ACPNAD+ oxidoreductase (A-specific) | 12-methyl-trans-tetra-dec-2-enoyl-ACP + proton + Nicotinamide adenine dinucleotide - reduced => 12-methyl-tetra-decanoyl-ACP + Nicotinamide adenine dinucleotide | cytosol | 1.3.1.9 | - | -
12-methyl-tetra-decanoyl-ACPmalonyl-[acyl-carrier-protein] C-acyltransferase (decarboxylating) | 12-methyl-tetra-decanoyl-ACP + proton + Malonyl-[acyl-carrier protein] => 14-methyl-3-oxo-hexa-decanoyl-ACP + acyl carrier protein + Carbon dioxide | cytosol | 2.3.1.41 | HMPREF0978_RS10690 and HMPREF0978_RS10665 | -
14-methyl-3-oxo-hexa-decanoyl-ACPNADP+ oxidoreductase | 14-methyl-3-oxo-hexa-decanoyl-ACP + proton + Nicotinamide adenine dinucleotide phosphate - reduced <=> 14-methyl-3-hydroxy-hexa-decanoyl-ACP + Nicotinamide adenine dinucleotide phosphate | cytosol | 1.1.1.100 | HMPREF0978_RS10670 or HMPREF0978_RS06175 or HMPREF0978_RS14655 | -
14-methyl-3-hydroxy-hexa-decanoyl-ACP hydro-lyase | 14-methyl-3-hydroxy-hexa-decanoyl-ACP => 14-methyl-trans-hexa-dec-2-enoyl-ACP + Water | cytosol | 4.2.1.59 | - | -
14mtpalm2eACP[c][e]:nad[c]P+ oxidoreductase (A-specific) | 14-methyl-trans-hexa-dec-2-enoyl-ACP + proton + Nicotinamide adenine dinucleotide phosphate - reduced => 14-methyl-hexa-decanoyl-ACP + Nicotinamide adenine dinucleotide phosphate | cytosol | 1.3.1.10 | - | -
4-methyl-pentanoyl-ACPmalonyl-[acyl-carrier-protein] C-acyltransferase (decarboxylating) | 4-methyl-pentanoyl-ACP + proton + Malonyl-[acyl-carrier protein] => 6-methyl-3-oxo-heptanoyl-ACP + acyl carrier protein + Carbon dioxide | cytosol | 2.3.1.41 | HMPREF0978_RS10665 and HMPREF0978_RS10690 | -
6-methyl-3-oxo-heptanoyl-ACPNADP+ oxidoreductase | 6-methyl-3-oxo-heptanoyl-ACP + proton + Nicotinamide adenine dinucleotide phosphate - reduced <=> 6-methyl-3-hydroxy-heptanoyl-ACP + Nicotinamide adenine dinucleotide phosphate | cytosol | 1.1.1.100 | HMPREF0978_RS10670 or HMPREF0978_RS06175 or HMPREF0978_RS14655 | -
3-oxoacyl-[acyl-carrier-protein] synthase (n-C6:0) | Butyryl-ACP (n-C4:0ACP) + proton + Malonyl-[acyl-carrier protein] => 3-Oxohexanoyl-[acyl-carrier protein] + acyl carrier protein + Carbon dioxide | cytosol | 2.3.1.41 | HMPREF0978_RS10690 and HMPREF0978_RS10665 | -
3-oxoacyl-[acyl-carrier-protein] reductase (n-C6:0) | 3-Oxohexanoyl-[acyl-carrier protein] + proton + Nicotinamide adenine dinucleotide phosphate - reduced <=> (R)-3-Hydroxyhexanoyl-[acyl-carrier protein] + Nicotinamide adenine dinucleotide phosphate | cytosol | 1.1.1.100 | HMPREF0978_RS10670 or HMPREF0978_RS06175 or HMPREF0978_RS14655 | -
6-methyl-heptanoyl-ACPmalonyl-[acyl-carrier-protein] C-acyltransferase (decarboxylating) | 6-methyl-heptanoyl-ACP + proton + Malonyl-[acyl-carrier protein] => 8-methyl-3-oxo-nonanoyl-ACP + acyl carrier protein + Carbon dioxide | cytosol | 2.3.1.41 | HMPREF0978_RS10690 and HMPREF0978_RS10665 | -
8-methyl-3-oxo-nonanoyl-ACPNADP+ oxidoreductase | 8-methyl-3-oxo-nonanoyl-ACP + proton + Nicotinamide adenine dinucleotide phosphate - reduced <=> 8-methyl-3-hydroxy-nonanoyl-ACP + Nicotinamide adenine dinucleotide phosphate | cytosol | 1.1.1.100 | HMPREF0978_RS14655 or HMPREF0978_RS06175 or HMPREF0978_RS10670 | -
3-oxoacyl-[acyl-carrier-protein] synthase (n-C8:0) | proton + Hexanoyl-ACP (n-C6:0ACP) + Malonyl-[acyl-carrier protein] => 3-Oxooctanoyl-[acyl-carrier protein] + acyl carrier protein + Carbon dioxide | cytosol | 2.3.1.41 | HMPREF0978_RS10690 and HMPREF0978_RS10665 | -
3-oxoacyl-[acyl-carrier-protein] reductase (n-C8:0) | 3-Oxooctanoyl-[acyl-carrier protein] + proton + Nicotinamide adenine dinucleotide phosphate - reduced <=> (R)-3-Hydroxyoctanoyl-[acyl-carrier protein] + Nicotinamide adenine dinucleotide phosphate | cytosol | 1.1.1.100 | HMPREF0978_RS10670 or HMPREF0978_RS06175 or HMPREF0978_RS14655 | -
8-methyl-nonanoyl-ACPmalonyl-[acyl-carrier-protein] C-acyltransferase (decarboxylating) | 8-methyl-nonanoyl-ACP + proton + Malonyl-[acyl-carrier protein] => 10-methyl-3-oxo-undecanoyl-ACP + acyl carrier protein + Carbon dioxide | cytosol | 2.3.1.41 | HMPREF0978_RS10690 and HMPREF0978_RS10665 | -
10-methyl-3-oxo-undecanoyl-ACPNADP+ oxidoreductase | 10-methyl-3-oxo-undecanoyl-ACP + proton + Nicotinamide adenine dinucleotide phosphate - reduced <=> 10-methyl-3-hydroxy-undecanoyl-ACP + Nicotinamide adenine dinucleotide phosphate | cytosol | 1.1.1.100 | HMPREF0978_RS14655 or HMPREF0978_RS06175 or HMPREF0978_RS10670 | -
3-hydroxyacyl-CoA ((R)-3-hydroxybutanoyl-CoA) | (R)-3-hydroxybutanoyl-CoA(4-) <=> crotonoyl-CoA(4-) + Water | cytosol | 4.2.1.55 | - | -
3-hydroxyacyl-CoA dehydratase (3-hydroxybutanoyl-CoA) | (S)-3-hydroxybutanoyl-CoA(4-) <=> crotonoyl-CoA(4-) + Water | cytosol | 4.2.1.17 | - | -
3-hydroxyacyl-CoA dehydrogenase (acetoacetyl-CoA) | Acetoacetyl-CoA + proton + Nicotinamide adenine dinucleotide - reduced <=> (S)-3-hydroxybutanoyl-CoA(4-) + Nicotinamide adenine dinucleotide | cytosol | 1.1.1.35 | - | -
beta-ketoacyl-ACP synthase | Acetyl-ACP + proton + Malonyl-[acyl-carrier protein] => acyl carrier protein + Acetoacetyl-ACP + Carbon dioxide | cytosol | 2.3.1.41 | HMPREF0978_RS10690 and HMPREF0978_RS10665 | -
3-oxoacyl-[acyl-carrier-protein] reductase (n-C4:0) | Acetoacetyl-ACP + proton + Nicotinamide adenine dinucleotide phosphate - reduced <=> (3R)-3-Hydroxyacyl-[acyl-carrier protein] + Nicotinamide adenine dinucleotide phosphate | cytosol | 1.1.1.100 | HMPREF0978_RS06175 or HMPREF0978_RS10670 or HMPREF0978_RS14655 | -
Fatty acid biosynthesis (n-C18:0) | Acetoacetyl-ACP + 23 proton + 7 Malonyl-[acyl-carrier protein] + 16 Nicotinamide adenine dinucleotide phosphate - reduced => 7 acyl carrier protein + 7 Carbon dioxide + 8 Water + 16 Nicotinamide adenine dinucleotide phosphate + Octadecanoyl-ACP (n-C18:0ACP) | cytosol | - | - | -

Genes: HMPREF0978_RS14655, HMPREF0978_RS06175, HMPREF0978_RS10670, HMPREF0978_RS10690, HMPREF0978_RS10665

Subsystem: Fatty acid synthesis